A KEGG organism pathway
Organism: Bombus fervidus (golden northern bumble bee)
The steps and any description are KEGG's general ones. This genome's genes are matched to them by orthology.
Only part of this genome's gene assignments is listed here.

## Reactions
* L-Glutamate => 4-Aminobutanoate. L-Glutamate <=> 4-Aminobutanoate + CO2 (R00261, EC 4.1.1.15). Catalysed by glutamate decarboxylase: Gad1 (139991302).
* Acetoacetate <=> Acetoacetyl-CoA. Succinyl-CoA + Acetoacetate <=> Succinate + Acetoacetyl-CoA (R00410, EC 2.8.3.5). Catalysed by 3-oxoacid CoA-transferase: Scot (139995352).

This pathway is Butanoate metabolism - Bombus fervidus (golden northern bumble bee).
KEGG pathway bfer00650
Class: Metabolism > Carbohydrate metabolism
